Tetrahydrofolate interconversion in Gillisella terrae

Class: One-carbon metabolism. Proteins placed by automatic annotation (unreviewed entries).

Member: glycine hydroxymethyltransferase (EC 2.1.2.1); D-alanine 2-hydroxymethyltransferase (EC 2.1.2.7). Genes: glyA (E6C51_06200, A0A4S4A218)
  (6R)-5,10-methylene-5,6,7,8-tetrahydrofolate + glycine + H2O = (6S)-5,6,7,8-tetrahydrofolate + L-serine [RHEA:15481]
  (6R)-5,10-methylene-5,6,7,8-tetrahydrofolate + D-alanine + H2O = 2-methylserine + (6S)-5,6,7,8-tetrahydrofolate [RHEA:10064]
Member: methylenetetrahydrofolate reductase (NADH) (EC 1.5.1.54); methylenetetrahydrofolate reductase [NAD(P)H] (EC 1.5.1.20). Genes: metF (E6C51_01890, A0A4V3W964)
  (6S)-5-methyl-5,6,7,8-tetrahydrofolate + NAD(+) = (6R)-5,10-methylene-5,6,7,8-tetrahydrofolate + NADH + H(+) [RHEA:19821]
Member: formate--tetrahydrofolate ligase (EC 6.3.4.3). Genes: fhs (E6C51_01100, A0A4S4A5U2)
  (6S)-5,6,7,8-tetrahydrofolate + formate + ATP = (6R)-10-formyltetrahydrofolate + ADP + phosphate [RHEA:20221]
Member: methenyltetrahydrofolate cyclohydrolase (EC 3.5.4.9); methylenetetrahydrofolate dehydrogenase (NADP(+)) (EC 1.5.1.5). Genes: folD (E6C51_08390, A0A4S3ZYN0)
  (6R)-5,10-methenyltetrahydrofolate + H2O = (6R)-10-formyltetrahydrofolate + H(+) [RHEA:23700]
  (6R)-5,10-methylene-5,6,7,8-tetrahydrofolate + NADP(+) = (6R)-5,10-methenyltetrahydrofolate + NADPH [RHEA:22812]
